EMBL GEMs Streptobacillus felis 131000547: Inorganic Ion Transport and Metabolism
Organism: Streptobacillus felis 131000547
11 reactions and 9 genes.
The model file names no subsystems; reactions are grouped by the subsystem or pathway that their identifiers have in BiGG, VMH, KEGG or MetaCyc, so a group may be only a fragment of its pathway.

1. Cadmium (+2) transport in via permease (no H+) (CD2tpp)
   Cadmium [periplasm] → Cadmium [cytosol]

2. Chloride transport out via proton antiport (2:1) (periplasm) (CLt3_2pp)
   H+ [cytosol] + 2 Chloride [periplasm] → 2 Chloride [cytosol] + H+ [periplasm]
   Genes: WP_067321437.1

3. Cobalt transport in via permease (no H+) (COBALT2tpp)
   Co2+ [periplasm] → Co2+ [cytosol]

4. Copper transport in via permease (no H+) (CU2tpp)
   Cu2+ [periplasm] → Cu2+ [cytosol]

5. Iron (II) transport via ABC system (periplasm) (FE2abcpp)
   ATP [cytosol] + H2O [cytosol] + Fe2+ [periplasm] → ADP [cytosol] + Fe2+ [cytosol] + H+ [cytosol] + Phosphate [cytosol]
   Genes: WP_067320577.1

6. Iron (III) transport via ABC system (periplasm to cytoplasm) (FE3abcpp), EC 3.6.3.30
   ATP [cytosol] + H2O [cytosol] + Fe3+ [periplasm] → ADP [cytosol] + Fe3+ [cytosol] + H+ [cytosol] + Phosphate [cytosol]
   Genes: WP_067321089.1 and WP_067321092.1 and WP_067321095.1

7. Potassium transport in via proton symport (periplasm) (Kt2pp)
   H+ [periplasm] + Potassium [periplasm] → H+ [cytosol] + Potassium [cytosol]
   Genes: WP_067322132.1

8. Magnesium (Mg+2) ABC transporter (ubtake, periplasm) (MG2uabcpp), EC 3.6.3.2
   ATP [cytosol] + H2O [cytosol] + Magnesium [periplasm] → ADP [cytosol] + H+ [cytosol] + Magnesium [cytosol] + Phosphate [cytosol]
   Genes: WP_067322268.1 or WP_067322458.1

9. Ammonia reversible transport (periplasm) (NH4tpp)
   Ammonium [periplasm] ⇌ Ammonium [cytosol]
   Genes: none (spontaneous)

10. Sulfate transport in via proton symport (periplasm to cytoplasm) (SO4t2pp)
   H+ [periplasm] + Sulfate [periplasm] → H+ [cytosol] + Sulfate [cytosol]

11. Zinc (Zn+2) ABC transporter, efflux (periplasm) (ZN2abcpp), EC 3.6.3.5
   ATP [cytosol] + H2O [cytosol] + Zinc [cytosol] → ADP [cytosol] + H+ [cytosol] + Phosphate [cytosol] + Zinc [periplasm]
   Genes: WP_067320084.1